One subsystem of EMBL GEMs Methyloglobulus morosus KoM1, a genome-scale metabolic model of Methyloglobulus morosus KoM1: 5 reactions and 4 genes.
The model file names no subsystems; reactions are grouped by the subsystem or pathway that their identifiers have in BiGG, VMH, KEGG or MetaCyc, so a group may be only a fragment of its pathway.

1. Nicotinate-mononucleotide adenylyltransferase, EC 6.3.5.1
   ATP + Deamino-NAD+ + L-Glutamine + H2O → AMP + L-Glutamate + H+ + Nicotinamide adenine dinucleotide + Diphosphate  (cytosol)
   Genes: WP_023495035.1

2. Nicotinamide ribonucleotide phosphohydrolase, EC 3.1.3.5
   H2O + NMN → Phosphate + N Ribosylnicotinamide C11H15N2O5  (cytosol)
   Genes: WP_023493846.1 or WP_023494020.1 or WP_023495037.1

3. Purine nucleoside phosphorylase, EC 2.4.2.1
   Phosphate + N Ribosylnicotinamide C11H15N2O5 ⇌ H+ + Nicotinamide + Alpha-D-Ribose 1-phosphate  (cytosol)

4. Nucleotide phosphatase, EC 2.4.2.1
   H+ + Nicotinate + Alpha-D-Ribose 1-phosphate → Phosphate + Nicotinate D-ribonucleoside  (cytosol)

5. Nicotinate D-ribonucleotide synthase (ATP), EC 2.7.1.173
   ATP + Nicotinate D-ribonucleoside → ADP + H+ + Nicotinate D-ribonucleotide  (cytosol)
   Genes: WP_023493846.1 or WP_023494020.1 or WP_023495037.1

Subsystem: NAD Metabolism